Organism: Quercus lobata
Source: MapMan bin assignment (PLAZA 5.0)

Scaffold component A (2):
LOC115990743, QL10p025031

Regulatory component B (5):
LOC115963361, LOC115971441, QL05p015495, QL05p015510, QL05p016114

Regulatory component B1 (8):
LOC115953976, LOC115967866, LOC115971429, LOC115976514, LOC115976983, QL03p055373, QL03p055387, QL08p031150

Regulatory component B2 (3):
- QL06p007990
- LOC115959241 (serine/threonine protein phosphatase 2A regulatory subunit B''alpha-like)
- QL03p029909

Catalytic component C (3):
LOC115965337 LOC115977124 LOC115978669

MapMan bin: Protein modification > phosphorylation > protein serine/threonine phosphatase superfamily > PPP Fe-Zn-dependent phosphatase families > PP2A-class  phosphatase complexes
Identifier: 18.4.25.1.2
Parent bin: Protein modification > phosphorylation > protein serine/threonine phosphatase superfamily > PPP Fe-Zn-dependent phosphatase families
Child terms with annotated genes: Protein modification > phosphorylation > protein serine/threonine phosphatase superfamily > PPP Fe-Zn-dependent phosphatase families > PP2A-class  phosphatase complexes > scaffold component A (2); Protein modification > phosphorylation > protein serine/threonine phosphatase superfamily > PPP Fe-Zn-dependent phosphatase families > PP2A-class  phosphatase complexes > regulatory component B (5); Protein modification > phosphorylation > protein serine/threonine phosphatase superfamily > PPP Fe-Zn-dependent phosphatase families > PP2A-class  phosphatase complexes > regulatory component B1 (8); Protein modification > phosphorylation > protein serine/threonine phosphatase superfamily > PPP Fe-Zn-dependent phosphatase families > PP2A-class  phosphatase complexes > regulatory component B2 (3); Protein modification > phosphorylation > protein serine/threonine phosphatase superfamily > PPP Fe-Zn-dependent phosphatase families > PP2A-class  phosphatase complexes > catalytic component C (3)
